A KEGG organism pathway
Organism: Intrasporangium calvum (Prokaryotes > Bacteria > Actinomycetota > Intrasporangium)
The steps and any description are KEGG's general ones. This genome's genes are matched to them by orthology.
Only part of this genome's gene assignments is listed here.

Reaction sequence 1:
Step 1: Cob(II)yrinate a,c diamide => Adenosyl cobyrinate a,c diamide. 2 ATP + 2 Cob(II)yrinate a,c diamide + [Reduced NADPH---hemoprotein reductase] <=> 2 Triphosphate + 2 Adenosyl cobyrinate a,c diamide + [Oxidized NADPH---hemoprotein reductase] (R12184, EC 2.5.1.17). Catalysed by cob(I)alamin adenosyltransferase: Intca_2428; cob(I)alamin adenosyltransferase: Intca_0804.
Step 2: Adenosyl cobyrinate a,c diamide => Adenosyl cobyrinate hexaamide. Adenosyl cobyrinate a,c diamide + 4 L-Glutamine + 4 ATP + 4 H2O <=> Adenosyl cobyrinate hexaamide + 4 L-Glutamate + 4 Orthophosphate + 4 ADP (R05225, EC 6.3.5.10). Catalysed by adenosylcobyric acid synthase: Intca_0800.
Step 3: Adenosyl cobyrinate hexaamide => Adenosyl cobinamide. ATP + Adenosyl cobyrinate hexaamide + (R)-1-Aminopropan-2-ol <=> ADP + Orthophosphate + Adenosyl cobinamide (R07302, EC 6.3.1.10). Catalysed by adenosylcobinamide-phosphate synthase: Intca_0157.
Step 4: Adenosyl cobinamide => Adenosyl cobinamide phosphate. Adenosyl cobinamide + ATP <=> Adenosyl cobinamide phosphate + ADP (R05221, EC 2.7.1.156). Catalysed by adenosylcobinamide kinase / adenosylcobinamide-phosphate guanylyltransferase: Intca_2011. Alternatively: Adenosyl cobinamide + GTP <=> Adenosyl cobinamide phosphate + GDP (R06558, EC 2.7.1.156). Catalysed by adenosylcobinamide kinase / adenosylcobinamide-phosphate guanylyltransferase: Intca_2011.
  Alternative to steps 3-4: Adenosyl cobyrinate hexaamide => Adenosyl cobinamide phosphate. Adenosyl cobyrinate hexaamide + D-1-Aminopropan-2-ol O-phosphate + ATP <=> Adenosyl cobinamide phosphate + ADP + Orthophosphate (R06529, EC 6.3.1.10). Catalysed by adenosylcobinamide-phosphate synthase: Intca_0157.
Step 5: Adenosyl cobinamide phosphate => Adenosine-GDP-cobinamide. Adenosyl cobinamide phosphate + GTP <=> Adenosine-GDP-cobinamide + Diphosphate (R05222, EC 2.7.7.62). Catalysed by adenosylcobinamide kinase / adenosylcobinamide-phosphate guanylyltransferase: Intca_2011.
Step 6: New starting compound: Dimethylbenzimidazole => N1-(5-Phospho-alpha-D-ribosyl)-5,6-dimethylbenzimidazole. Nicotinate D-ribonucleotide + Dimethylbenzimidazole <=> Nicotinate + N1-(5-Phospho-alpha-D-ribosyl)-5,6-dimethylbenzimidazole + H+ (R04148, EC 2.4.2.21). Catalysed by nicotinate-nucleotide--dimethylbenzimidazole phosphoribosyltransferase: Intca_0679.
Step 7: N1-(5-Phospho-alpha-D-ribosyl)-5,6-dimethylbenzimidazole => alpha-Ribazole. N1-(5-Phospho-alpha-D-ribosyl)-5,6-dimethylbenzimidazole + H2O <=> alpha-Ribazole + Orthophosphate (R04594, EC 3.1.3.73). Catalysed by ribonuclease H / adenosylcobalamin/alpha-ribazole phosphatase: Intca_2049.
Step 8: Adenosine-GDP-cobinamide + alpha-Ribazole => Cobamide coenzyme. Cobamide coenzyme + GMP <=> Adenosine-GDP-cobinamide + alpha-Ribazole (R05223, EC 2.7.8.26). Catalysed by adenosylcobinamide-GDP ribazoletransferase: Intca_2012.

Reaction sequence 2:
Step 1: L-Glutamyl-tRNA(Glu) => (S)-4-Amino-5-oxopentanoate. L-Glutamyl-tRNA(Glu) + NADPH + H+ <=> (S)-4-Amino-5-oxopentanoate + tRNA(Glu) + NADP+ (R04109, EC 1.2.1.70). Catalysed by glutamyl-tRNA reductase: Intca_0658.
Step 2: (S)-4-Amino-5-oxopentanoate => 5-Aminolevulinate. 5-Aminolevulinate <=> (S)-4-Amino-5-oxopentanoate (R02272, EC 5.4.3.8). Catalysed by glutamate-1-semialdehyde 2,1-aminomutase: Intca_0663, Intca_3313, Intca_3583.
Step 3: 5-Aminolevulinate => Porphobilinogen. 2 5-Aminolevulinate <=> Porphobilinogen + 2 H2O (R00036, EC 4.2.1.24). Catalysed by porphobilinogen synthase: Intca_0661.
Step 4: Porphobilinogen => Hydroxymethylbilane. 4 Porphobilinogen + H2O <=> Hydroxymethylbilane + 4 Ammonia (R00084, EC 2.5.1.61). Catalysed by hydroxymethylbilane synthase: Intca_0659.
Step 5: Hydroxymethylbilane => Uroporphyrinogen III. Hydroxymethylbilane <=> Uroporphyrinogen III + H2O (R03165, EC 4.2.1.75). Catalysed by uroporphyrinogen III methyltransferase / synthase: Intca_0660.
Step 6: Uroporphyrinogen III => Coproporphyrinogen III. Uroporphyrinogen III <=> Coproporphyrinogen III + 4 CO2 (R03197, EC 4.1.1.37). Catalysed by uroporphyrinogen decarboxylase: Intca_1910.
Step 7: Coproporphyrinogen III => Coproporphyrin III. Coproporphyrinogen III + 3 Oxygen <=> Coproporphyrin III + 3 Hydrogen peroxide (R04178, EC 1.3.3.15). Catalysed by protoporphyrinogen/coproporphyrinogen III oxidase: Intca_1907, Intca_2260.
Step 8: Coproporphyrin III => Fe-coproporphyrin III. Fe-coproporphyrin III + 2 H+ <=> Coproporphyrin III + Fe2+ (R11329, EC 4.99.1.9). Catalysed by protoporphyrin/coproporphyrin ferrochelatase: Intca_1939.
Step 9: Fe-coproporphyrin III => Heme. Fe-coproporphyrin III + 2 Hydrogen peroxide <=> Heme + 2 CO2 + 4 H2O (R11522, EC 1.3.98.5). Catalysed by hydrogen peroxide-dependent heme synthase: Intca_1906.

Reaction sequence 3:
Step 1: L-Glutamyl-tRNA(Glu) => (S)-4-Amino-5-oxopentanoate. Reaction R04109 (Intca_0658), as in step 1 of reaction sequence 2.
Step 2: (S)-4-Amino-5-oxopentanoate => 5-Aminolevulinate. Reaction R02272 (Intca_0663, Intca_3313, Intca_3583), as in step 2 of reaction sequence 2.
Step 3: 5-Aminolevulinate => Porphobilinogen. Reaction R00036 (Intca_0661), as in step 3 of reaction sequence 2.
Step 4: Porphobilinogen => Hydroxymethylbilane. Reaction R00084 (Intca_0659), as in step 4 of reaction sequence 2.
Step 5: Hydroxymethylbilane => Uroporphyrinogen III. Reaction R03165 (Intca_0660), as in step 5 of reaction sequence 2.
Step 6: Uroporphyrinogen III => Precorrin 2. 2 S-Adenosyl-L-methionine + Uroporphyrinogen III <=> 2 S-Adenosyl-L-homocysteine + Precorrin 2 (R03194, EC 2.1.1.107). Catalysed by uroporphyrin-III C-methyltransferase / precorrin-2 dehydrogenase / sirohydrochlorin ferrochelatase: Intca_0084; uroporphyrin-III C-methyltransferase: Intca_0802; uroporphyrinogen III methyltransferase / synthase: Intca_0660.
Step 7: Precorrin 2 => Sirohydrochlorin. Precorrin 2 + NAD+ <=> Sirohydrochlorin + NADH + H+ (R03947, EC 1.3.1.76). Catalysed by uroporphyrin-III C-methyltransferase / precorrin-2 dehydrogenase / sirohydrochlorin ferrochelatase: Intca_0084.
Step 8: Sirohydrochlorin => Siroheme. Siroheme + 2 H+ <=> Fe2+ + Sirohydrochlorin (R02864, EC 4.99.1.4). Catalysed by uroporphyrin-III C-methyltransferase / precorrin-2 dehydrogenase / sirohydrochlorin ferrochelatase: Intca_0084.

Reaction sequence 4:
Step 1: Uroporphyrinogen III => Precorrin 2. Reaction R03194 (Intca_0084, Intca_0802, Intca_0660), as in step 6 of reaction sequence 3.
Step 2: Precorrin 2 => Precorrin 3A. S-Adenosyl-L-methionine + Precorrin 2 <=> S-Adenosyl-L-homocysteine + Precorrin 3A + H+ (R03948, EC 2.1.1.130). Catalysed by precorrin-2 C20-methyltransferase / precorrin-3B C17-methyltransferase: precorrin-3 (Intca_0773).
Step 3: Precorrin 3A => Precorrin 3B. Precorrin 3A + Oxygen + NADH + H+ <=> Precorrin 3B + NAD+ + H2O (R05217, EC 1.14.13.83). Catalysed by precorrin-3B synthase: Intca_0797.
Step 4: Precorrin 3B => Precorrin 4. S-Adenosyl-L-methionine + Precorrin 3B <=> S-Adenosyl-L-homocysteine + Precorrin 4 (R05180, EC 2.1.1.131). Catalysed by precorrin-2 C20-methyltransferase / precorrin-3B C17-methyltransferase: precorrin-3.
Step 5: Precorrin 4 => Precorrin 5. S-Adenosyl-L-methionine + Precorrin 4 <=> S-Adenosyl-L-homocysteine + Precorrin 5 (R05181, EC 2.1.1.133). Catalysed by precorrin-4/cobalt-precorrin-4 C11-methyltransferase: Intca_0807.
Step 6: Precorrin 5 => Precorrin 6X. Precorrin 6X + Acetate + S-Adenosyl-L-homocysteine <=> Precorrin 5 + S-Adenosyl-L-methionine + H2O (R05219, EC 2.1.1.152). Catalysed by precorrin-6A synthase: Intca_0163, Intca_0799.
Step 7: Precorrin 6X => Precorrin 6Y. Precorrin 6Y + NADP+ <=> Precorrin 6X + NADPH + H+ (R05150, EC 1.3.1.54). Catalysed by precorrin-6A/cobalt-precorrin-6A reductase: Intca_0801.
Step 8: Precorrin 6Y => Precorrin 8X. 2 S-Adenosyl-L-methionine + Precorrin 6Y <=> 2 S-Adenosyl-L-homocysteine + Precorrin 8X + CO2 (R05149, EC 2.1.1.132). Catalysed by precorrin-6B C5,15-methyltransferase / cobalt-precorrin-6B C5,C15-methyltransferase: Intca_0806.
Step 9: Precorrin 8X <=> Hydrogenobyrinate (R05177, EC 5.4.99.61). Catalysed by precorrin-8X/cobalt-precorrin-8 methylmutase: Intca_0774.
Step 10: Hydrogenobyrinate => Hydrogenobyrinate a,c diamide. Hydrogenobyrinate + 2 L-Glutamine + 2 ATP + 2 H2O <=> Hydrogenobyrinate a,c diamide + 2 Orthophosphate + 2 L-Glutamate + 2 ADP (R05224, EC 6.3.5.9). Catalysed by cobyrinic acid a,c-diamide synthase: hydrogenobyrinic (Intca_0803).
Step 11: Hydrogenobyrinate a,c diamide => Cob(II)yrinate a,c diamide. Hydrogenobyrinate a,c diamide + Cobalt ion + ATP + H2O <=> Cob(II)yrinate a,c diamide + Orthophosphate + ADP + H+ (R05227, EC 6.6.1.2). Catalysed by cobaltochelatase CobN: Intca_0798.

Reaction sequence 5 (genes listed for only part of it):
Step 1: L-Glutamate => L-Glutamyl-tRNA(Glu). tRNA(Glu) + L-Glutamate + ATP <=> L-Glutamyl-tRNA(Glu) + Diphosphate + AMP (R05578, EC 6.1.1.17). Catalysed by glutamyl-tRNA synthetase: Intca_2337.
Step 2: L-Glutamyl-tRNA(Glu) => (S)-4-Amino-5-oxopentanoate. Reaction R04109 (Intca_0658), as in step 1 of reaction sequence 2.
Step 3: (S)-4-Amino-5-oxopentanoate => 5-Aminolevulinate. Reaction R02272 (Intca_0663, Intca_3313, Intca_3583), as in step 2 of reaction sequence 2.
Step 4: 5-Aminolevulinate => Porphobilinogen. Reaction R00036 (Intca_0661), as in step 3 of reaction sequence 2.
Step 5: Porphobilinogen => Hydroxymethylbilane. Reaction R00084 (Intca_0659), as in step 4 of reaction sequence 2.
Step 6: Hydroxymethylbilane => Uroporphyrinogen III. Reaction R03165 (Intca_0660), as in step 5 of reaction sequence 2.
Step 7: Uroporphyrinogen III => Coproporphyrinogen III. Reaction R03197 (Intca_1910), as in step 6 of reaction sequence 2.
Step 8: Coproporphyrinogen III => Protoporphyrinogen IX. Reaction R03220 or R06895.
Step 9: Protoporphyrinogen IX => Protoporphyrin. Protoporphyrinogen IX + 3 Oxygen <=> Protoporphyrin + 3 Hydrogen peroxide (R03222, EC 1.3.3.4). Catalysed by protoporphyrinogen/coproporphyrinogen III oxidase: Intca_1907, Intca_2260.
Step 10: Protoporphyrin => Heme. Protoporphyrin + Fe2+ <=> Heme + 2 H+ (R00310, EC 4.98.1.1). Catalysed by protoporphyrin/coproporphyrin ferrochelatase: Intca_1939.

Further reactions:
  Cobalt-sirohydrochlorin => Cobalt-factor III. Cobalt-sirohydrochlorin + S-Adenosyl-L-methionine <=> Cobalt-factor III + S-Adenosyl-L-homocysteine (R05808, EC 2.1.1.151). Catalysed by precorrin-2 C20-methyltransferase / precorrin-3B C17-methyltransferase: precorrin-3.
  Cobalt-precorrin 4 => Cobalt-precorrin 5A. Cobalt-precorrin 4 + S-Adenosyl-L-methionine <=> Cobalt-precorrin 5A + S-Adenosyl-L-homocysteine (R05810, EC 2.1.1.271). Catalysed by precorrin-4/cobalt-precorrin-4 C11-methyltransferase: Intca_0807.
  Cobalt-precorrin 6 => Cobalt-dihydro-precorrin 6. Cobalt-precorrin 6 + NADH + H+ <=> Cobalt-dihydro-precorrin 6 + NAD+ (R05812, EC 1.3.1.106). Catalysed by precorrin-6A/cobalt-precorrin-6A reductase: Intca_0801.
  Cobalt-dihydro-precorrin 6 => Cobalt-precorrin 7. Cobalt-dihydro-precorrin 6 + S-Adenosyl-L-methionine <=> Cobalt-precorrin 7 + S-Adenosyl-L-homocysteine + CO2 (R07774, EC 2.1.1.196). Catalysed by precorrin-6B C5,15-methyltransferase / cobalt-precorrin-6B C5,C15-methyltransferase: Intca_0806.
  Cobalt-precorrin 7 => Cobalt-precorrin 8. Cobalt-precorrin 7 + S-Adenosyl-L-methionine <=> Cobalt-precorrin 8 + S-Adenosyl-L-homocysteine (R07775, EC 2.1.1.289). Catalysed by precorrin-6B C5,15-methyltransferase / cobalt-precorrin-6B C5,C15-methyltransferase: Intca_0806.
  Cobalt-precorrin 8 <=> Cobyrinate (R05814, EC 5.4.99.60). Catalysed by precorrin-8X/cobalt-precorrin-8 methylmutase: Intca_0774.
  Cobyrinate => Cob(II)yrinate a,c diamide. Cobyrinate + 2 L-Glutamine + 2 ATP + 2 H2O <=> Cob(II)yrinate a,c diamide + 2 L-Glutamate + 2 ADP + 2 Orthophosphate (R05815, EC 6.3.5.11). Catalysed by cobyrinic acid a,c-diamide synthase: hydrogenobyrinic.
  Fe-coproporphyrin III => Heme. Fe-coproporphyrin III + 2 S-Adenosyl-L-methionine <=> Heme + 2 CO2 + 2 5'-Deoxyadenosine + 2 L-Methionine (R12002, EC 1.3.98.6). Catalysed by AdoMet-dependent heme synthase: Intca_2261, Intca_2834.
  Cob(I)yrinate a,c diamide => Adenosyl cobyrinate a,c diamide. Cob(I)yrinate a,c diamide + ATP <=> Adenosyl cobyrinate a,c diamide + Triphosphate (R05220, EC 2.5.1.17). Catalysed by cob(I)alamin adenosyltransferase: Intca_2428; cob(I)alamin adenosyltransferase: Intca_0804.
  Uroporphyrinogen I => Coproporphyrinogen I. Uroporphyrinogen I <=> Coproporphyrinogen I + 4 CO2 (R04972, EC 4.1.1.37). Catalysed by uroporphyrinogen decarboxylase: Intca_1910.
  Protoporphyrin => Magnesium protoporphyrin. ATP + Protoporphyrin + Magnesium cation + H2O <=> ADP + Orthophosphate + Magnesium protoporphyrin + 2 H+ (R03877, EC 6.6.1.1). Catalysed by magnesium chelatase subunit D: Intca_0805; magnesium chelatase subunit I: Intca_3236.
  Fe2+ => Fe3+. Oxygen + 4 Fe2+ + 4 H+ <=> 4 Fe3+ + 2 H2O (R00078, EC 1.16.3.1). Catalysed by bacterioferritin: Intca_3301; multicopper oxidase: Intca_2999.
  Heme => Heme O. Heme + H2O + trans,trans-Farnesyl diphosphate <=> Heme O + Diphosphate (R07411, EC 2.5.1.141). Catalysed by heme o synthase: Intca_1695.
  Heme O => Heme A. Heme O + H2O + 2 Acceptor <=> Heme A + 2 Reduced acceptor (R07412, EC 1.17.99.9). Catalysed by heme a synthase: Intca_1697, Intca_2981.
  Cob(I)alamin => Cobamide coenzyme. ATP + Cob(I)alamin <=> Triphosphate + Cobamide coenzyme (R01492, EC 2.5.1.17). Catalysed by cob(I)alamin adenosyltransferase: Intca_2428; cob(I)alamin adenosyltransferase: Intca_0804.
  Cobinamide => Adenosyl cobinamide. ATP + Cobinamide <=> Triphosphate + Adenosyl cobinamide (R07268, EC 2.5.1.17). Catalysed by cob(I)alamin adenosyltransferase: Intca_2428; cob(I)alamin adenosyltransferase: Intca_0804.

The pathway described above: Porphyrin metabolism - Intrasporangium calvum
KEGG pathway ica00860
Class: Metabolism > Metabolism of cofactors and vitamins

Porphyrins are a group of chemical compounds with the backbone ring structure consisting of four linked pyrrole units. Metal complexes of porphyrins, as well as those of corrinoids with the one-carbon shorter ring structure, play important biological roles. They include iron-containing heme, magnesium-containing chlorophyll, nickel-containing coenzyme F430 and cobalt-containing cobamide (such as vitamin B12 coenzyme) as shown in this map.

Modules complete in this genome:
  Cobalamin biosynthesis, cobyrinate a,c-diamide => cobalamin (M00122)
  Siroheme biosynthesis, glutamyl-tRNA => siroheme (M00846)
  Heme biosynthesis, bacteria, glutamyl-tRNA => coproporphyrin III => heme (M00926)
